Protein processing in endoplasmic reticulum - Dokdonia donghaensis
KEGG pathway ddo04141
Organism: Dokdonia donghaensis (Prokaryotes > Bacteria > Bacteroidota > Dokdonia)
Projected from a reference pathway through KEGG orthologs, so not all of it need apply to this organism.
Class: Genetic Information Processing > Folding, sorting and degradation

Genes
htpG (I597_2520): Chaperone protein HtpG [K04079]
I597_2380: 18 kDa heat shock protein [K13993]
